Pantothenate/CoA biosynthesis in Aquisphaera giovannonii OJF2

Genome GCF_008087625.1 (Planctomycetota); 9 of 13 orthologous groups present.

- PanB, Ketopantoate hydroxymethyltransferase (COG0413; EC 2.1.2.11): OJF2_RS31775 (WP_148597408.1, 267 aa)
  (6R)-5,10-methylene-5,6,7,8-tetrahydrofolate + 3-methyl-2-oxobutanoate + H2O = 2-dehydropantoate + (6S)-5,6,7,8-tetrahydrofolate
- PanE, Ketopantoate reductase (COG1893; EC 1.1.1.169): OJF2_RS02180 (WP_148590837.1, 316 aa), OJF2_RS27665 (WP_148596690.1, 348 aa)
  (R)-pantoate + NADP(+) = 2-dehydropantoate + NADPH + H(+)
- PanD, Aspartate 1-decarboxylase (COG0853; EC 4.1.1.11): OJF2_RS32195 (WP_148597483.1, 138 aa)
  L-aspartate + H(+) = beta-alanine + CO2
- GadA, Aspartate 1-decarboxylase (COG0076; EC 4.1.1.11): OJF2_RS16480 (WP_148594706.1, 471 aa), OJF2_RS19825 (WP_148595312.1, 463 aa)
  L-aspartate + H(+) = beta-alanine + CO2
- PanC, Pantothenate synthetase (pantoate--beta-alanine ligase, AMP-forming) (COG0414; EC 6.3.2.1): OJF2_RS32200 (WP_148597484.1, 293 aa)
  (R)-pantoate + beta-alanine + ATP = (R)-pantothenate + AMP + diphosphate + H(+)
- CoaA, Pantothenate kinase (COG1072; EC 2.7.1.33): OJF2_RS16550 (WP_148594720.1, 209 aa)
  (R)-pantothenate + ATP = (R)-4'-phosphopantothenate + ADP + H(+)
- CoaBC, Phosphopantothenoylcysteine synthetase (COG0452; EC 4.1.1.36;EC 6.3.2.5): OJF2_RS12410 (WP_148594006.1, 235 aa), OJF2_RS23890 (WP_148596025.1, 254 aa)
  N-[(R)-4-phosphopantothenoyl]-L-cysteine + H(+) = (R)-4'-phosphopantetheine + CO2; (R)-4'-phosphopantothenate + L-cysteine + CTP = N-[(R)-4-phosphopantothenoyl]-L-cysteine + CMP + diphosphate + H(+)
- CoaD, Phosphopantetheine adenylyltransferase (COG0669; EC 2.7.7.3): OJF2_RS11870 (WP_148593911.1, 177 aa)
  (R)-4'-phosphopantetheine + ATP + H(+) = 3'-dephospho-CoA + diphosphate
- CoaE, Dephospho-CoA kinase (COG0237; EC 2.7.1.24): OJF2_RS13970 (WP_210420516.1, 212 aa)
  3'-dephospho-CoA + ATP = ADP + CoA + H(+)
Not found in this genome: aPPS (COG1701), PanK (COG5146), PoK (COG1829), CAB4 (COG1019)
